RNA polymerase - Paracrocinitomix mangrovi
KEGG pathway crm03020
Organism: Paracrocinitomix mangrovi (Prokaryotes > Bacteria > Bacteroidota > Paracrocinitomix)
Projected from a reference pathway through KEGG orthologs, so not all of it need apply to this organism.
Class: Genetic Information Processing > Transcription

Genes
rpoB (K6119_14985): DNA-directed RNA polymerase subunit beta [K03043; EC 2.7.7.6]
rpoC (K6119_14990): DNA-directed RNA polymerase subunit beta' [K03046; EC 2.7.7.6]
K6119_06470: DNA-directed RNA polymerase subunit alpha [K03040; EC 2.7.7.6]
